(R)-mevalonate degradation in Pseudoroseomonas cervicalis ATCC 49957

Class: Metabolic intermediate metabolism. Proteins placed by automatic annotation (unreviewed entries).

Sub-pathway: (S)-3-hydroxy-3-methylglutaryl-CoA from (R)-mevalonate
Step 1 of 1: hydroxymethylglutaryl-CoA reductase (EC 1.1.1.88). Genes: mvaA (HMPREF0731_3038, D5RPM6)
  (R)-mevalonate + 2 NAD(+) + CoA = (3S)-3-hydroxy-3-methylglutaryl-CoA + 2 NADH + 2 H(+) [RHEA:14833]
